Organism: Amborella trichopoda
Source: MapMan bin assignment (PLAZA 5.0)

Galactose oxidase (1):
ATR0945G001

Beta-galactosidase (8):
ATR0021G043, ATR0026G050, ATR0069G046, ATR0115G027, ATR0665G215, ATR0681G059, ATR0709G090, ATR0716G096

Alpha-L-arabinofuranosidase activities (10):
ATR0109G009, ATR0144G023, ATR0564G288, ATR0564G370, ATR0706G240, ATR0737G025, ATR0737G063, ATR0796G150, ATR0796G274, ATR1096G009

Glycosyltransferase (1):
ATR0807G048

MapMan bin: Cell wall organisation > pectin > rhamnogalacturonan I > modification and degradation
Identifier: 21.3.2.2
Parent bin: Cell wall organisation > pectin > rhamnogalacturonan I
Child terms with annotated genes: Cell wall organisation > pectin > rhamnogalacturonan I > modification and degradation > rhamnogalacturonan-I galactose oxidase (RUBY) (1); Cell wall organisation > pectin > rhamnogalacturonan I > modification and degradation > beta-galactosidase (BGAL) (8); Cell wall organisation > pectin > rhamnogalacturonan I > modification and degradation > alpha-L-arabinofuranosidase activities (10); Cell wall organisation > pectin > rhamnogalacturonan I > modification and degradation > glycosyltransferase (MUCI70) (1)
